Organism: Pseudomonas aeruginosa PAO1

Reactions catalysed:
4-Methylcatechol + Oxygen <=> 3-Methyl-cis,cis-muconate

Enzyme or complex: Catechol 1,2-dioxygenase (catA, UniProt Q9I0X5)